Organism: Beta vulgaris subsp. vulgaris
Source: SugarbeetCyc enzyme list, placed on PMN pathways by enzyme name (computationally predicted pathway/genome database)

Reaction steps:
1. stachyose + H2O => raffinose + α-D-galactopyranose (EC 3.2.1.22)
   no enzyme is linked to this step in the database
2. raffinose + H2O => α-D-galactopyranose + sucrose (EC 3.2.1)
   no enzyme is linked to this step in the database
3. α-D-galactopyranose + ATP => H+ + α-D-galactose 1-phosphate + ADP (EC 2.7.1.6)
   enzyme: galactokinase, encoded by BV3_048950_WRTZ
   follows step 4
4. H+ + α-D-galactose 1-phosphate + UTP => UDP-α-D-galactose + diphosphate (EC 2.7.7.10, 2.7.7.64)
   enzyme: UDP-galactose pyrophosphorylase, encoded by BV9_221440_HRWX, BV1_010300_YUWS
   follows step 5
5. UDP-α-D-galactose <=> UDP-α-D-glucose (EC 5.1.3.2)
   enzyme: UDP-glucose 4-epimerase, encoded by BV5_098710_JYMW, BV5_100870_JTJO, BV3_048950_WRTZ
6. UDP-α-D-glucose + α-D-galactose 1-phosphate => UDP-α-D-galactose + α-D-glucopyranose 1-phosphate (EC 2.7.7.12)
   no enzyme is linked to this step in the database
   follows step 3
7. α-D-glucopyranose 1-phosphate + UTP + H+ <=> UDP-α-D-glucose + diphosphate (EC 2.7.7.64, 2.7.7.9)
   no enzyme is linked to this step in the database
   follows step 5, 3

Genes (5): BV3_048950_WRTZ, BV9_221440_HRWX, BV1_010300_YUWS, BV5_098710_JYMW, BV5_100870_JTJO

The pathway described above is: stachyose degradation

Identifier: PWY-6527
Pathway class: Sugar Degradation
Evidence in the reference record: computational

Summary (from the reference record of this pathway):
Translocation of raffinose and stachyose is pronounced in members of the Cucurbitaceae family. One of the photosynthetic products in Cucurbitaceae is translocated as raffinose and stachyose [PMID 12943544]. Galactose metabolism in fruits is poorly understood as compared to sucrose metabolism, Cucurbitaceae plants are excellent models to elucidate the various pathways of galactose metabolism, particularly those involved in fruit ripening [PMID 16829585]. This pathway describes the degradation of stachyose and raffinose and recruitment of α-D-galactose into the fruit sink where a series of enzymes phosphorylate them. Free galactose is not present in the sink tissues. The raffinose and stachyose oligosaccharides are first subjected to α-galactosidase activity, which release free galactose into the sink tissue. The pathway begins by the hydrolytic removal of α-D-galactose and is translocated into the fruit sink [PMID 16662141].
